D-alanine biosynthesis in Winogradskyella sediminis

Class: Amino-acid biosynthesis. Proteins placed by automatic annotation (unreviewed entries).

Sub-pathway: D-alanine from L-alanine
Step 1 of 1: alanine racemase (EC 5.1.1.1). Genes: SAMN04489797_1440 (A0A1H1RKI7)
  L-alanine = D-alanine [RHEA:20249]
